A KEGG organism pathway
Organism: Dactylosporangium fulvum (Prokaryotes > Bacteria > Actinomycetota > Dactylosporangium)
Genes are placed on KEGG's reference pathway by orthology. The organism may not use every step.

[Reaction sequence 1 (genes listed for only part of it)]
(1) L-Glutamate => 4-Aminobutanoate. Reaction R00261. No gene is listed for this step.
(2) 4-Aminobutanoate <=> Succinate semialdehyde. 4-Aminobutanoate + 2-Oxoglutarate <=> Succinate semialdehyde + L-Glutamate (R01648, EC 2.6.1.19). Catalysed by 4-aminobutyrate aminotransferase: Dfulv_10010, Dfulv_16005; 4-aminobutyrate aminotransferase / (S)-3-amino-2-methylpropionate transaminase / 5-aminovalerate transaminase: gabT (Dfulv_22470), gabT (Dfulv_43220).
(3) Succinate semialdehyde => Succinate. Succinate semialdehyde + NAD+ + H2O <=> Succinate + NADH + H+ (R00713, EC 1.2.1.16). Catalysed by succinate-semialdehyde dehydrogenase / glutarate-semialdehyde dehydrogenase: Dfulv_14025, Dfulv_32280. Alternatively: Succinate semialdehyde + NADP+ + H2O <=> Succinate + NADPH + H+ (R00714, EC 1.2.1.16, 1.2.1.79). Catalysed by succinate-semialdehyde dehydrogenase / glutarate-semialdehyde dehydrogenase: Dfulv_14025, Dfulv_32280.

[Further reactions]
* L-Glutamate <=> Ammonia + 2-Oxoglutarate. L-Glutamate + NAD+ + H2O <=> 2-Oxoglutarate + Ammonia + NADH + H+ (R00243, EC 1.4.1.2). Catalysed by glutamate dehydrogenase: Dfulv_07105, Dfulv_16025.
* L-Glutamate <=> Ammonia + 2-Oxoglutarate. L-Glutamate + NADP+ + H2O <=> 2-Oxoglutarate + Ammonia + NADPH + H+ (R00248, EC 1.4.1.13, 1.4.1.4). Catalysed by glutamate dehydrogenase (NADP+): gdhA (Dfulv_30830); glutamate synthase (NADPH) large chain: gltB (Dfulv_09055); glutamate synthase (NADPH) small chain: Dfulv_09060, Dfulv_33215.
* L-Glutamine + 2-Oxoglutarate => L-Glutamate. 2 L-Glutamate + NADP+ <=> L-Glutamine + 2-Oxoglutarate + NADPH + H+ (R00114, EC 1.4.1.13). Catalysed by glutamate synthase (NADPH) large chain: gltB; glutamate synthase (NADPH) small chain: Dfulv_09060, Dfulv_33215.
* L-Glutamate => L-Glutamine. ATP + L-Glutamate + Ammonia <=> ADP + Orthophosphate + L-Glutamine (R00253, EC 6.3.1.2). Catalysed by glutamine synthetase: Dfulv_06520, Dfulv_07995, Dfulv_27890, glnA (Dfulv_39730), glnA (Dfulv_39750).
* L-Glutamine => Ammonia + L-Glutamate. L-Glutamine + H2O <=> L-Glutamate + Ammonia (R00256, EC 3.5.1.2, 6.3.5.5). Catalysed by carbamoyl-phosphate synthase large subunit: carB (Dfulv_36930); carbamoyl-phosphate synthase small subunit: carA (Dfulv_36935); phosphoribosylformylglycinamidine synthase subunit PurQ / glutaminase: purQ (Dfulv_46745).
* L-Glutamine => Carbamoyl phosphate. 2 ATP + L-Glutamine + HCO3- + H2O <=> 2 ADP + Orthophosphate + L-Glutamate + Carbamoyl phosphate (R00575, EC 6.3.5.5). Catalysed by carbamoyl-phosphate synthase large subunit: carB; carbamoyl-phosphate synthase small subunit: carA.
* L-Glutamine => D-Glucosamine 6-phosphate. L-Glutamine + D-Fructose 6-phosphate <=> L-Glutamate + D-Glucosamine 6-phosphate (R00768, EC 2.6.1.16). Catalysed by glutamine---fructose-6-phosphate transaminase (isomerizing): Dfulv_05885, glmS (Dfulv_44165).
* L-Glutamine => 5-Phosphoribosylamine. 5-Phosphoribosylamine + Diphosphate + L-Glutamate <=> L-Glutamine + 5-Phospho-alpha-D-ribose 1-diphosphate + H2O (R01072, EC 2.4.2.14). Catalysed by amidophosphoribosyltransferase: purF (Dfulv_46600).
* (S)-1-Pyrroline-5-carboxylate <=> L-Glutamate. (S)-1-Pyrroline-5-carboxylate + NAD+ + 2 H2O <=> L-Glutamate + NADH + H+ (R00707, EC 1.2.1.88). Catalysed by 1-pyrroline-5-carboxylate dehydrogenase: pruA (Dfulv_20935), pruA (Dfulv_34635), pruA (Dfulv_43030).
* (S)-1-Pyrroline-5-carboxylate <=> L-Glutamate. (S)-1-Pyrroline-5-carboxylate + NADP+ + 2 H2O <=> L-Glutamate + NADPH + H+ (R00708, EC 1.2.1.88). Catalysed by 1-pyrroline-5-carboxylate dehydrogenase: pruA.
* L-Alanine <=> Pyruvate. L-Alanine + 2-Oxoglutarate <=> Pyruvate + L-Glutamate (R00258, EC 2.6.1.2). Catalysed by alanine-synthesizing transaminase: Dfulv_17635.
* Pyruvate => L-Alanine. L-Alanine + NAD+ + H2O <=> Pyruvate + Ammonia + NADH + H+ (R00396, EC 1.4.1.1). Catalysed by alanine dehydrogenase: ald (Dfulv_36345).
* L-Aspartate <=> Oxaloacetate. L-Aspartate + 2-Oxoglutarate <=> Oxaloacetate + L-Glutamate (R00355, EC 2.6.1.1). Catalysed by aspartate aminotransferase: Dfulv_32930, Dfulv_34685.
* L-Aspartate => Oxaloacetate. L-Aspartate + H2O + Oxygen <=> Oxaloacetate + Ammonia + Hydrogen peroxide (R00357, EC 1.4.3.16). Catalysed by L-aspartate oxidase: Dfulv_01300, Dfulv_14635.
* L-Aspartate <=> D-Aspartate (R00491, EC 5.1.1.13). Catalysed by aspartate racemase: Dfulv_29150.
* L-Aspartate <=> L-Asparagine. ATP + L-Aspartate + L-Glutamine + H2O <=> AMP + Diphosphate + L-Asparagine + L-Glutamate (R00578, EC 6.3.5.4). Catalysed by asparagine synthase (glutamine-hydrolysing): asnB (Dfulv_02835), asnB (Dfulv_09835), asnB (Dfulv_18310), asnB (Dfulv_28855), asnB (Dfulv_28885), asnB (Dfulv_29710).
* L-Aspartate => N6-(1,2-Dicarboxyethyl)-AMP. GTP + IMP + L-Aspartate <=> GDP + Orthophosphate + N6-(1,2-Dicarboxyethyl)-AMP (R01135, EC 6.3.4.4). Catalysed by adenylosuccinate synthase: Dfulv_11900, Dfulv_47890.
* N6-(1,2-Dicarboxyethyl)-AMP => Fumarate. N6-(1,2-Dicarboxyethyl)-AMP <=> Fumarate + AMP (R01083, EC 4.3.2.2). Catalysed by adenylosuccinate lyase: purB (Dfulv_46755).
* L-Aspartate => N-Carbamoyl-L-aspartate. Carbamoyl phosphate + L-Aspartate <=> Orthophosphate + N-Carbamoyl-L-aspartate (R01397, EC 2.1.3.2). Catalysed by aspartate carbamoyltransferase catalytic subunit: Dfulv_36945.
* L-Aspartate => N-(L-Arginino)succinate. ATP + L-Citrulline + L-Aspartate <=> AMP + Diphosphate + N-(L-Arginino)succinate (R01954, EC 6.3.4.5). Catalysed by argininosuccinate synthase: argG (Dfulv_28255).
* N-(L-Arginino)succinate => Fumarate. N-(L-Arginino)succinate <=> Fumarate + L-Arginine (R01086, EC 4.3.2.1). Catalysed by argininosuccinate lyase: Dfulv_13780, argH (Dfulv_22425), argH (Dfulv_36700).

[Compounds on the reference map, across all species]
Ammonia; Pyruvate; L-Glutamate; 2-Oxoglutarate; Oxaloacetate; L-Alanine; Succinate; L-Aspartate; L-Glutamine; Fumarate; L-Asparagine; Citrate; Carbamoyl phosphate; Succinate semialdehyde; 4-Aminobutanoate; D-Glucosamine 6-phosphate; D-Aspartate; N-Carbamoyl-L-aspartate; 2-Oxoglutaramate; N-Acetyl-L-aspartate; 2-Oxosuccinamate; 5-Phosphoribosylamine; N-(L-Arginino)succinate; N6-(1,2-Dicarboxyethyl)-AMP; (S)-1-Pyrroline-5-carboxylate; N-Acetylaspartylglutamate; beta-Citryl-L-glutamate; N-Acetylaspartylglutamylglutamate

The pathway described above: Alanine, aspartate and glutamate metabolism - Dactylosporangium fulvum
KEGG pathway dfu00250
Class: Metabolism > Amino acid metabolism

[Related pathways]
* Glycolysis / Gluconeogenesis; Citrate cycle (TCA cycle); Arginine biosynthesis; Purine metabolism; Pyrimidine metabolism; Glycine, serine and threonine metabolism; Monobactam biosynthesis; Lysine biosynthesis; Arginine and proline metabolism; Histidine metabolism; beta-Alanine metabolism; Cyanoamino acid metabolism; D-Amino acid metabolism; Glutathione metabolism; Amino sugar and nucleotide sugar metabolism; Pyruvate metabolism; Glyoxylate and dicarboxylate metabolism; Butanoate metabolism; C5-Branched dibasic acid metabolism; Nicotinate and nicotinamide metabolism; Pantothenate and CoA biosynthesis; Porphyrin metabolism; Nitrogen metabolism
